A KEGG organism pathway
Organism: Pirellula staleyi (Prokaryotes > Bacteria > Planctomycetota > Pirellula)
Genes are placed on KEGG's reference pathway by orthology. The organism may not use every step.

[Reaction sequence 1]
Step 1: Phosphoenolpyruvate + CO2 => Oxaloacetate. Orthophosphate + Oxaloacetate <=> H2O + Phosphoenolpyruvate + CO2 (R00345, EC 4.1.1.31). Catalysed by phosphoenolpyruvate carboxylase: Psta_1244.
Step 2: Oxaloacetate => (S)-Malate. (S)-Malate + NAD+ <=> Oxaloacetate + NADH + H+ (R00342, EC 1.1.1.37). Catalysed by malate dehydrogenase: Psta_4330.

[Reaction sequence 2 (genes listed for only part of it)]
Step 1: CO2 + D-Ribulose 1,5-bisphosphate => 3-Phospho-D-glycerate. Reaction R00024. No gene is listed for this step.
Step 2: 3-Phospho-D-glycerate => 3-Phospho-D-glyceroyl phosphate. ATP + 3-Phospho-D-glycerate <=> ADP + 3-Phospho-D-glyceroyl phosphate (R01512, EC 2.7.2.3). Catalysed by phosphoglycerate kinase: Psta_1901.
Step 3: 3-Phospho-D-glyceroyl phosphate => D-Glyceraldehyde 3-phosphate. D-Glyceraldehyde 3-phosphate + Orthophosphate + NAD+ <=> 3-Phospho-D-glyceroyl phosphate + NADH + H+ (R01061, EC 1.2.1.12). Catalysed by glyceraldehyde 3-phosphate dehydrogenase (phosphorylating): Psta_4714.
Step 4: D-Glyceraldehyde 3-phosphate <=> Glycerone phosphate (R01015, EC 5.3.1.1). Catalysed by triosephosphate isomerase (TIM): Psta_3128.
Step 5: D-Glyceraldehyde 3-phosphate + Glycerone phosphate => D-Fructose 1,6-bisphosphate. D-Fructose 1,6-bisphosphate <=> Glycerone phosphate + D-Glyceraldehyde 3-phosphate (R01068, EC 4.1.2.13). Catalysed by fructose-bisphosphate aldolase, class II: Psta_0847.
Step 6: D-Fructose 1,6-bisphosphate => D-Fructose 6-phosphate. D-Fructose 1,6-bisphosphate + H2O <=> D-Fructose 6-phosphate + Orthophosphate (R00762, EC 3.1.3.11). Catalysed by fructose-1,6-bisphosphatase I: Psta_4531.
Step 7: D-Fructose 6-phosphate + D-Glyceraldehyde 3-phosphate <=> D-Erythrose 4-phosphate + D-Xylulose 5-phosphate (R01067, EC 2.2.1.1). Catalysed by transketolase: Psta_1600.
Step 8: D-Erythrose 4-phosphate + Glycerone phosphate => Sedoheptulose 1,7-bisphosphate. Sedoheptulose 1,7-bisphosphate <=> Glycerone phosphate + D-Erythrose 4-phosphate (R01829, EC 4.1.2.13). Catalysed by fructose-bisphosphate aldolase, class II: Psta_0847.
Step 9: From the product of step 7: D-Erythrose 4-phosphate + D-Fructose 6-phosphate => Sedoheptulose 7-phosphate + D-Glyceraldehyde 3-phosphate. Sedoheptulose 7-phosphate + D-Glyceraldehyde 3-phosphate <=> D-Erythrose 4-phosphate + D-Fructose 6-phosphate (R08575, EC 2.2.1.2). Catalysed by transaldolase: Psta_0117.
Step 10: From the product of step 8: Sedoheptulose 1,7-bisphosphate => Sedoheptulose 7-phosphate. Reaction R01845. No gene is listed for this step.
Step 11: Sedoheptulose 7-phosphate + D-Glyceraldehyde 3-phosphate <=> D-Ribose 5-phosphate + D-Xylulose 5-phosphate (R01641, EC 2.2.1.1). Catalysed by transketolase: Psta_1600.
Step 12: D-Ribose 5-phosphate <=> D-Ribulose 5-phosphate (R01056, EC 5.3.1.6). Catalysed by ribose 5-phosphate isomerase B: Psta_2584.
Step 13: From the product of step 11: D-Xylulose 5-phosphate => D-Ribulose 5-phosphate. D-Ribulose 5-phosphate <=> D-Xylulose 5-phosphate (R01529, EC 5.1.3.1). Catalysed by ribulose-phosphate 3-epimerase: Psta_1420.
Step 14: D-Ribulose 5-phosphate => D-Ribulose 1,5-bisphosphate. Reaction R01523. No gene is listed for this step.

[Further reactions]
  Pyruvate => Phosphoenolpyruvate. ATP + Pyruvate + Orthophosphate <=> AMP + Phosphoenolpyruvate + Diphosphate (R00206, EC 2.7.9.1). Catalysed by pyruvate, orthophosphate dikinase: Psta_0684.
  Oxaloacetate => Phosphoenolpyruvate. ATP + Oxaloacetate <=> ADP + Phosphoenolpyruvate + CO2 (R00341, EC 4.1.1.49). Catalysed by phosphoenolpyruvate carboxykinase (ATP): Psta_1553, Psta_2290.

Name of this pathway: Carbon fixation in photosynthetic organisms - Pirellula staleyi
KEGG pathway psl00710
Class: Metabolism > Energy metabolism

[Modules complete in this genome]
  CAM (Crassulacean acid metabolism), dark (M00168)
